Organism: Zea mays
Source: MapMan bin assignment (MapMan store resource 537)

Subunit XPD (1):
LOC100285960

Subunit SSL1 (1):
LOC100274342

Subunit SSL2/XPB (1):
- LOC103651319 (uncharacterized LOC103651319)

Subunit TFB1 (1):
LOC100193949

Subunit TFB2 (1):
- LOC103645755 (general transcription and DNA repair factor IIH subunit TFB2)

Subunit TFB4 (1):
LOC100192494

Subunit TFB5 (2):
LOC100281631 Zm00001d031102

MapMan bin: DNA damage response > nucleotide excision repair (NER) > multi-functional TFIIh complex > core module
Identifier: 14.6.3.2
Parent bin: DNA damage response > nucleotide excision repair (NER) > multi-functional TFIIh complex
Child terms with annotated genes: DNA damage response > nucleotide excision repair (NER) > multi-functional TFIIh complex > core module > subunit XPD (1); DNA damage response > nucleotide excision repair (NER) > multi-functional TFIIh complex > core module > subunit SSL1 (1); DNA damage response > nucleotide excision repair (NER) > multi-functional TFIIh complex > core module > subunit SSL2/XPB (1); DNA damage response > nucleotide excision repair (NER) > multi-functional TFIIh complex > core module > subunit TFB1 (1); DNA damage response > nucleotide excision repair (NER) > multi-functional TFIIh complex > core module > subunit TFB2 (1); DNA damage response > nucleotide excision repair (NER) > multi-functional TFIIh complex > core module > subunit TFB4 (1); DNA damage response > nucleotide excision repair (NER) > multi-functional TFIIh complex > core module > subunit TFB5 (2)
